KBase model GCF_001660045.1: genome-scale metabolic model of Streptomyces parvulus

The model has 1323 reactions, 1212 metabolites and 1155 genes. Metabolites by compartment: cytosol 1105, extracellular space 107.
The model file names no subsystems; reactions are grouped by the subsystem or pathway that their identifiers have in BiGG, VMH, KEGG or MetaCyc, so a group may be only a fragment of its pathway.

Subsystems (reactions, genes):
- Reactions with no subsystem: 211, 257
- Exchange and demand reactions: 110, 0
- Glycerophospholipid metabolism: 84, 23
- Transport: 64, 68
- Purine metabolism: 62, 66
- Pyrimidine metabolism: 46, 34
- Transport, Inner Membrane: 40, 57
- Porphyrin and chlorophyll metabolism: 39, 30
- Fatty acid biosynthesis: 29, 57
- Arginine and proline metabolism: 28, 39
- Glycine, serine and threonine metabolism: 26, 44
- Valine, leucine and isoleucine degradation: 25, 42
- Glycolysis / Gluconeogenesis: 22, 37
- Phenylalanine, tyrosine and tryptophan biosynthesis: 19, 24
- Lipopolysaccharide biosynthesis: 18, 0
- Fatty acid elongation: 17, 23
- Histidine metabolism: 16, 23
- Alanine, aspartate and glutamate metabolism: 16, 25
- Pentose phosphate pathway: 16, 24
- Nicotinate and nicotinamide metabolism: 14, 16
- Folate biosynthesis: 13, 9
- Oxidative Phosphorylation: 13, 32
- Terpenoid backbone biosynthesis: 13, 11
- Cysteine and methionine metabolism: 13, 16
- Pyruvate metabolism: 13, 13
- Ubiquinone and other terpenoid-quinone biosynthesis: 13, 10
- Starch and sucrose metabolism: 12, 17
- Inorganic Ion Transport and Metabolism: 11, 17
- Citrate cycle (TCA cycle): 11, 11
- Pantothenate and CoA biosynthesis: 11, 13
- Amino sugar and nucleotide sugar metabolism: 11, 23
- Glyoxylate and dicarboxylate metabolism: 10, 21
- Lipopolysaccharide Biosynthesis / Recycling: 10, 0
- Riboflavin metabolism: 9, 8
- Valine, leucine and isoleucine biosynthesis: 9, 9
- Galactose metabolism: 9, 12
- Lysine biosynthesis: 8, 4
- Peptidoglycan biosynthesis: 7, 7
- Streptomycin biosynthesis: 7, 10
- Phenylalanine metabolism: 7, 20
- Propanoate metabolism: 7, 6
- One carbon pool by folate: 7, 11
- Fructose and mannose metabolism: 7, 7
- Inositol phosphate metabolism: 7, 7
- Cofactor and Prosthetic Group Biosynthesis: 6, 11
- Benzoate degradation: 6, 11
- Pentose and glucuronate interconversions: 6, 8
- beta-Alanine metabolism: 6, 18
- Vitamin B6 metabolism: 6, 7
- Thiamine metabolism: 6, 5
- Tyrosine metabolism: 6, 5
- Tryptophan metabolism: 6, 11
- Lysine degradation: 5, 12
- Ascorbate and aldarate metabolism: 5, 3
- Nitrogen metabolism: 5, 8
- Fatty Acid Degradation: 5, 24
- Sulfur metabolism: 5, 4
- Carotenoid biosynthesis: 3, 2
- Methane metabolism: 3, 5
- Alternate Carbon Metabolism: 3, 8
- Taurine and hypotaurine metabolism: 3, 3
- Transport, Vacuolar: 3, 2
- Carbon fixation in photosynthetic organisms: 3, 6
- L-idonate degradation: 3, 2
- D-Glutamine and D-glutamate metabolism: 3, 3
- Naphthalene degradation: 3, 2
- Biotin metabolism: 3, 3
- Synthesis and degradation of ketone bodies: 3, 4
- Glycerolipid metabolism: 3, 15
- Cysteine Metabolism: 2, 5
- glycerol-3-phosphate to cytochrome bo oxidase electron transfer: 2, 1
- Transport, extracellular: 2, 2
- catechol degradation to beta-ketoadipate: 2, 4
- superpathway of chorismate metabolism: 2, 1
- Citric Acid Cycle: 2, 8
- Glutathione metabolism: 2, 5
- adenosylcobalamin biosynthesis II (aerobic): 2, 2
- D-Alanine metabolism: 2, 1
- aerobic respiration I (cytochrome c): 2, 14
- long-chain fatty acid activation: 2, 19
- Lipid A-core biosynthesis (E. coli K-12): 2, 0
- Biosynthesis of siderophore group nonribosomal peptides: 1, 5
- (aminomethyl)phosphonate degradation: 1, 1
- Methionine Metabolism: 1, 1
- Amino acids and related molecules: 1, 2
- Polycyclic aromatic hydrocarbon degradation: 1, 2
- Purine and Pyrimidine Biosynthesis: 1, 1
- Cyanoamino acid metabolism: 1, 2
- Vitamin B12 metabolism: 1, 1
- glycerol degradation I: 1, 3
- Butirosin and neomycin biosynthesis: 1, 3
- Teichoic acid biosynthesis: 1, 1
- Peptidoglycan Metabolism: 1, 2
- Aminobenzoate degradation: 1, 5
- Lipoic acid metabolism: 1, 1
- Dioxin degradation: 1, 2
- Oxidoreduction of electron transfer metabolites: 1, 25
- L-lysine biosynthesis V: 1, 1
- glycerol degradation V: 1, 3
- heterolactic fermentation: 1, 2
- ATP biosynthesis: 1, 5
- Carbohydrates and related molecules: 1, 1
- Butanoate metabolism: 1, 20
- superpathway of methylglyoxal degradation: 1, 1
- ophiobolin F biosynthesis: 1, 1
- enterobacterial common antigen biosynthesis: 1, 1
- Quinone Biosynthesis: 1, 1
- L-methionine salvage from L-homocysteine: 1, 1
- pyruvate to cytochrome bo oxidase electron transfer: 1, 1
- Valine, leucine, and isoleucine metabolism: 1, 9
- Central Metabolism: 1, 2
- Carbon fixation pathways in prokaryotes: 1, 8
- superpathway of cytosolic glycolysis (plants), pyruvate dehydrogenase and TCA cycle: 1, 1
- Channel-type facilitator: 1, 2
- Styrene degradation: 1, 5
- trehalose biosynthesis I: 1, 1
- Inositol Metabolism: 1, 1
- Nucleotide Metabolism: 1, 1
- arsenic detoxification (mammals): 1, 1
- superpathway of histidine, purine, and pyrimidine biosynthesis: 1, 1
- Transport, Outer Membrane Porin: 1, 2
- Respiration: 1, 1
- sedoheptulose bisphosphate bypass: 1, 3
- Alternate Carbon: 1, 1
- pentose phosphate pathway (oxidative branch) I: 1, 1
- Fatty acid activation: 1, 19
- superpathway of (Kdo)2-lipid A biosynthesis: 1, 0
- Lipids: 1, 0
- Threonine and Lysine Metabolism: 1, 0
- Fatty acid synthesis: 1, 0
- L-lysine biosynthesis I: 1, 0

Biomass reaction GramNegativeBiomass auto biomass: 35.5403 H2O + 40.1102 ATP + 0.00309647 NAD + 0.00309647 NADP + 0.00309647 CoA + 0.00309647 FAD + 0.00309647 Pyridoxal phosphate + 0.00309647 S-Adenosyl-L-methionine + 0.219088 L-Glutamate + 0.00309647 Heme + 0.00309647 Mn2+ + 0.50987 Glycine + 0.00309647 Zn2+ + 0.427934 L-Alanine + 0.135407 GTP + 0.285438 L-Lysine + 0.200831 L-Aspartate + 0.00309647 GSH + 0.00309647 Sulfate + 0.246697 L-Arginine + 0.0841036 CTP + 0.219088 L-Glutamine + 0.179456 L-Serine + 0.00309647 TPP + 0.00309647 Cu2+ + 0.127801 L-Methionine + 0.0908319 UTP + 0.00309647 Ca2+ + 0.0472019 L-Tryptophan + 0.154519 L-Phenylalanine + 0.120677 L-Tyrosine + 0.0761465 L-Cysteine + 0.00309647 Tetrahydrofolate + 0.00309647 Cl- + 0.375389 L-Leucine + 0.00874523 dATP + 0.00309647 Putrescine + 0.0792636 L-Histidine + 0.184355 L-Proline + 0.200831 L-Asparagine + 0.00309647 Co2+ + 0.352233 L-Valine + 0.211073 L-Threonine + 0.00309647 Calomide + 0.00309647 10-Formyltetrahydrofolate + 0.00309647 K+ + 0.00309647 Riboflavin + 0.0232886 dGTP + 0.00309647 Mg + 0.00309647 Spermidine + 0.241799 L-Isoleucine + 0.00309647 5-Methyltetrahydrofolate + 0.0232886 dCTP + 0.00874523 TTP + 0.00309647 Siroheme + 0.0250106 Bactoprenyl diphosphate + 0.00309647 Fe2+ + 0.00309647 fe3 + 0.00309647 ACP + 0.00309647 2-Demethylmenaquinone 8 + 0.0250106 core oligosaccharide lipid A + 0.00309647 Menaquinone 8 + 0.010648 phosphatidylethanolamine dioctadecanoyl + 0.010648 Phosphatidylglycerol dioctadecanoyl + 0.00309647 Ubiquinone-8 + 0.0250106 Peptidoglycan polymer (n subunits) + 0.010648 Diisoheptadecanoylphosphatidylethanolamine + 0.010648 Dianteisoheptadecanoylphosphatidylethanolamine + 0.010648 Diisoheptadecanoylphosphatidylglycerol + 0.010648 Dianteisoheptadecanoylphosphatidylglycerol + 0.010648 Stearoylcardiolipin (B. subtilis) + 0.010648 Isoheptadecanoylcardiolipin (B. subtilis) + 0.010648 Anteisoheptadecanoylcardiolipin (B. subtilis) + Protein biosynthesis + DNA replication + RNA transcription => 40 ADP + 39.9969 Phosphate + 0.484586 PPi + 40 H+ + 0.00309647 Dimethylbenzimidazole + 0.00309647 Cobinamide + Biomass + 0.00309647 apo-ACP + 0.0250106 Peptidoglycan polymer (n-1 subunits)